Threonine biosynthesis in Allochromatium vinosum DSM 180

Genome GCF_000025485.1 (Gammaproteobacteria); 2 of 3 orthologous groups present.

- SrkA, Homoserine kinase (COG2334; EC 2.7.1.39): ALVIN_RS08225 (WP_012970866.1, 329 aa), ALVIN_RS13270 (WP_012971834.1, 374 aa)
- ThrC, Threonine synthase (COG0498; EC 4.2.3.1): ALVIN_RS14775 (WP_012972127.1, 465 aa)
Not found in this genome: ThrB (COG0083)
